Pyridoxal phosphate biosynthesis in Desulforapulum autotrophicum HRM2

Genome GCF_000020365.1 (Thermodesulfobacteriota); 5 of 8 orthologous groups present.

- PdxB, 4-phosphoerythronate dehydrogenase (COG1052; EC 1.1.1.290): HRM2_RS10065 (WP_232364245.1, 320 aa)
- dxs, Deoxyxylulose-5-phosphate synthase (COG1154; EC 2.2.1.7): HRM2_RS12775 (WP_015904426.1, 622 aa)
- pdxA, 4-hydroxy-L-threonine phosphate dehydrogenase PdxA (COG1995; EC 1.1.1.262): HRM2_RS09250 (WP_015903743.1, 340 aa)
- pdxJ, Pyridoxine 5'-phosphate synthase PdxJ (COG0854; EC 2.6.99.2): HRM2_RS17685 (WP_015905395.1, 239 aa)
- pdxK, Pyridoxal/pyridoxine/pyridoxamine kinase (COG2240; EC 2.7.1.35): HRM2_RS07705 (WP_015903446.1, 291 aa)
Not found in this genome: pdxH (COG0259), SNZ1 (COG0214), SNZ2 (COG0311)
